Cationic antimicrobial peptide (CAMP) resistance - Paenibacillus barcinonensis
KEGG pathway pbac01503
Organism: Paenibacillus barcinonensis (Prokaryotes > Bacteria > Bacilli > Paenibacillus)
Projected from a reference pathway through KEGG orthologs, so not all of it need apply to this organism.
Class: Human Diseases > Drug resistance: antimicrobial

Genes
- HUB98_26245: N-acetylmuramoyl-L-alanine amidase [K01448; EC 3.5.1.28]
- HUB98_26575: N-acetylmuramoyl-L-alanine amidase [K01448; EC 3.5.1.28]
- HUB98_27315: N-acetylmuramoyl-L-alanine amidase [K01448; EC 3.5.1.28]
- HUB98_04665: N-acetylmuramoyl-L-alanine amidase [K01448; EC 3.5.1.28]
- HUB98_04670: N-acetylmuramoyl-L-alanine amidase [K01448; EC 3.5.1.28]
- cwlD (HUB98_13500): N-acetylmuramoyl-L-alanine amidase CwlD [K01448; EC 3.5.1.28]
- HUB98_21490: trypsin-like peptidase domain-containing protein [K04771; EC 3.4.21.107]
- HUB98_25485: trypsin-like peptidase domain-containing protein [K04771; EC 3.4.21.107]
- HUB98_13935: trypsin-like peptidase domain-containing protein [K04771; EC 3.4.21.107]
- HUB98_16840: trypsin-like peptidase domain-containing protein [K04771; EC 3.4.21.107]
